Organism: Myxacorys almedinensis A. Proteins placed by automatic annotation (unreviewed entries).

Sub-pathway: 1-deoxy-D-xylulose 5-phosphate from D-glyceraldehyde 3-phosphate and pyruvate
Step 1 of 1: 1-deoxy-D-xylulose-5-phosphate synthase (EC 2.2.1.7). Genes: dxs (GS601_13290, A0A8J7Z1B4)
  D-glyceraldehyde 3-phosphate + pyruvate + H(+) = 1-deoxy-D-xylulose 5-phosphate + CO2 [RHEA:12605]

Pathway: 1-deoxy-D-xylulose 5-phosphate biosynthesis (metabolic intermediate biosynthesis) in Myxacorys almedinensis A.
